Nucleotide metabolism > purines > catabolism > ureidoglycine aminohydrolase
Beta vulgaris subsp. vulgaris, MapMan bin assignment (MapMan store resource 534)

Identifier: 6.1.5.9
Parent bin: Nucleotide metabolism > purines > catabolism

Genes assigned to this bin (1):
- bv5_105280_jrcs
